One subsystem of AGORA2 Lachnospiraceae nov ERR2221187, a genome-scale metabolic model of Lachnospiraceae nov ERR2221187, version 2.01: 14 reactions and 9 genes.
Reactions are grouped by the subsystem they have in other AGORA2 strains.

- Glyceraldehyde 3-phosphate + H+ + Pyruvate → CO2 + 1-deoxy-D-xylulose 5-phosphate in the cytoplasm. 1-deoxy-D-xylulose 5-phosphate synthase (EC 4.1.3.37), encoded by ERR2221187.contigs.RAST.CDS.2324.
- 1-deoxy-D-xylulose 5-phosphate + H+ + NADPH ⇌ 2-C-methyl-D-erythritol 4-phosphate + NADP+ in the cytoplasm. 1-deoxy-D-xylulose reductoisomerase, reversible (EC 1.1.1.267), encoded by ERR2221187.contigs.RAST.CDS.813.
- 2-C-methyl-D-erythritol 4-phosphate + CTP + H+ → 4-(cytidine 5-diphospho)-2-C-methyl-D-erythritol + Diphosphate in the cytoplasm. 2-C-methyl-D-erythritol 4-phosphate cytidylyltransferase (EC 2.7.7.60), encoded by ERR2221187.contigs.RAST.CDS.1181 or ERR2221187.contigs.RAST.CDS.2176.
- 4-(cytidine 5-diphospho)-2-C-methyl-D-erythritol + ATP → 2-phospho-4-(cytidine 5-diphospho)-2-C-methyl-D-erythritol + ADP + H+ in the cytoplasm. 4-(cytidine 5-diphospho)-2-C-methyl-D-erythritol kinase (EC 2.7.1.148), encoded by ERR2221187.contigs.RAST.CDS.2559.
- 2-phospho-4-(cytidine 5-diphospho)-2-C-methyl-D-erythritol → 2-C-methyl-D-erythritol 2,4-cyclodiphosphate + CMP in the cytoplasm. 2-C-methyl-D-erythritol 2,4-cyclodiphosphate synthase (EC 4.6.1.12), encoded by ERR2221187.contigs.RAST.CDS.360.
- 2-C-methyl-D-erythritol 2,4-cyclodiphosphate + NADH → 1-hydroxy-2-methyl-2-(E)-butenyl 4-diphosphate + H2O + NAD+ in the cytoplasm. 2C-methyl-D-erythritol 2,4 cyclodiphosphate dehydratase (EC 1.17.7.1), encoded by ERR2221187.contigs.RAST.CDS.811.
- 1-hydroxy-2-methyl-2-(E)-butenyl 4-diphosphate + H+ + NADH → Dimethylallyl diphosphate + H2O + NAD+ in the cytoplasm. 1-hydroxy-2-methyl-2-(E)-butenyl 4-diphosphate reductase (dmpp) (EC 1.17.1.2), encoded by ERR2221187.contigs.RAST.CDS.2049.
- 1-hydroxy-2-methyl-2-(E)-butenyl 4-diphosphate + H+ + NADPH ⇌ Dimethylallyl diphosphate + H2O + NADP+ in the cytoplasm. 4-hydroxy-3-methylbut-2-enyl diphosphate reductase (NADP), reversible (EC 1.17.1.2), encoded by ERR2221187.contigs.RAST.CDS.2049.
- 1-hydroxy-2-methyl-2-(E)-butenyl 4-diphosphate + H+ + NADH → H2O + Isopentenyl diphosphate + NAD+ in the cytoplasm. 1-hydroxy-2-methyl-2-(E)-butenyl 4-diphosphate reductase (ipdp) (EC 1.17.1.2), encoded by ERR2221187.contigs.RAST.CDS.2049.
- 2-trans,6-trans,10-trans-geranylgeranyl diphosphate(3-) + Isopentenyl diphosphate → all-trans-Pentaprenyl diphosphate + Diphosphate in the cytoplasm. geranylgeranyltranstransferase (EC 2.5.1.81), encoded by ERR2221187.contigs.RAST.CDS.2129.
- Isopentenyl diphosphate + all-trans-Pentaprenyl diphosphate → all-trans-Hexaprenyl diphosphate + Diphosphate in the cytoplasm. trans-pentaprenyltranstransferase (EC 2.5.1.90), encoded by ERR2221187.contigs.RAST.CDS.2129.
- all-trans-Hexaprenyl diphosphate + Isopentenyl diphosphate → all-trans-Heptaprenyl diphosphate + Diphosphate in the cytoplasm. trans-hexaprenyltranstransferase (EC 2.5.1.30), encoded by ERR2221187.contigs.RAST.CDS.2129 and unknown gene.
- all-trans-Heptaprenyl diphosphate + Isopentenyl diphosphate → all-trans-Octaprenyl diphosphate + Diphosphate in the cytoplasm. all-trans-Heptaprenyltransferase (EC 2.5.1.90), no gene assigned.
- 1-hydroxy-2-methyl-2-(E)-butenyl 4-diphosphate + H+ + NADPH → H2O + Isopentenyl diphosphate + NADP+ in the cytoplasm. isopentenyl-diphosphateNAD(P)+ oxidoreductase (EC 1.17.1.2), encoded by ERR2221187.contigs.RAST.CDS.2049.

Subsystem: Terpenoid backbone biosynthesis